Organism: Secundilactobacillus paracollinoides. Proteins placed by automatic annotation (unreviewed entries).

Member: tRNA-guanosine(34) preQ1 transglycosylase (EC 2.4.2.29). Genes: tgt (AYR63_14715, A0A1B2J1W5)
  7-aminomethyl-7-carbaguanine + guanosine(34) in tRNA = 7-aminomethyl-7-carbaguanosine(34) in tRNA + guanine [RHEA:24104]
Member: S-adenosylmethionine:tRNA ribosyltransferase-isomerase (EC 2.4.99.17). Genes: queA (AYR63_14720, A0A1B2J1S7)
  7-aminomethyl-7-carbaguanosine(34) in tRNA + S-adenosyl-L-methionine = epoxyqueuosine(34) in tRNA + adenine + L-methionine + 2 H(+) [RHEA:32155]

Pathway: tRNA-queuosine biosynthesis (trna modification) in Secundilactobacillus paracollinoides.
